Biotin metabolism - Haploplasma axanthum
KEGG pathway aaxa00780
Organism: Haploplasma axanthum (Prokaryotes > Bacteria > Mycoplasmatota > Haploplasma)
Derived from the reference map by orthology, which does not show that the pathway is active here.
Class: Metabolism > Metabolism of cofactors and vitamins

Biotin (vitamin H or vitamin B7) is the essential cofactor of biotin-dependent carboxylases, such as pyruvate carboxylase and acetyl-CoA carboxylase. Mammals cannot synthesize biotin, while in bacteria, fungi, and plants it is synthesized from pimelate thioester through different pathways. In E. coli and many organisms, pimelate thioester is derived from malonyl-ACP. The pathway starts with the methylation to malonyl-ACP methyl ester, followed by the fatty acid chain elongation cycle to form pimeloyl-ACP methyl ester, which is then demethylated to form pimeloyl-ACP. Pimeloyl-ACP is converted to biotin through the final four steps in the biotin bicyclic ring assembly, which are conserved among biotin-producing organisms. In B. subtilis, biotin is derived from pimeloyl-ACP formed by oxidative cleavage of long-chain acyl-ACPs. Some bacteria synthesize biotin from pimeloyl-CoA derived from pimelate. Biotin is covalently attached to biotin-dependent carboxylase by biotin protein ligase, also known as holocarboxylase synthase in mammals, to form an active holocarboxylase. After degradation of the biotinylated carboxylase into biocytin, it is further degraded by biotinidase to release free biotin, which is recycled in holocarboxylase synthesis. Biotin is catabolized by beta-oxidation of the valeric acid side chain or oxidation of sulfur in the heterocyclic ring.

Pimeloyl-ACP biosynthesis, BioC-BioH pathway, malonyl-ACP => pimeloyl-ACP (module M00572, partly present):
1. Malonyl-[acyl-carrier protein] => Malonyl-[acp] methyl ester. Reaction R09543. No gene is listed for this step.
2. Malonyl-[acp] methyl ester => 3-Ketoglutaryl-[acp] methyl ester. Malonyl-[acp] methyl ester + Malonyl-[acyl-carrier protein] <=> 3-Ketoglutaryl-[acp] methyl ester + CO2 + Acyl-carrier protein (R10115, EC 2.3.1.179). Catalysed by 3-oxoacyl-[acyl-carrier-protein] synthase II: fabF (NCTC10138_01366).
3. 3-Ketoglutaryl-[acp] methyl ester => 3-Hydroxyglutaryl-[acp] methyl ester. 3-Ketoglutaryl-[acp] methyl ester + NADPH + H+ <=> 3-Hydroxyglutaryl-[acp] methyl ester + NADP+ (R10116, EC 1.1.1.100). Catalysed by 3-oxoacyl-[acyl-carrier protein] reductase: fabG (NCTC10138_01367).
4. 3-Hydroxyglutaryl-[acp] methyl ester => Enoylglutaryl-[acp] methyl ester. 3-Hydroxyglutaryl-[acp] methyl ester <=> Enoylglutaryl-[acp] methyl ester + H2O (R10117, EC 4.2.1.59). Catalysed by 3-hydroxyacyl-[acyl-carrier-protein] dehydratase: fabZ (NCTC10138_01365).
5. Enoylglutaryl-[acp] methyl ester => Glutaryl-[acp] methyl ester. Reaction R10118. No gene is listed for this step.
6. Glutaryl-[acp] methyl ester => 3-Ketopimeloyl-[acp] methyl ester. Glutaryl-[acp] methyl ester + Malonyl-[acyl-carrier protein] <=> 3-Ketopimeloyl-[acp] methyl ester + CO2 + Acyl-carrier protein (R10119, EC 2.3.1.179). Catalysed by 3-oxoacyl-[acyl-carrier-protein] synthase II: fabF.
7. 3-Ketopimeloyl-[acp] methyl ester => 3-Hydroxypimeloyl-[acp] methyl ester. 3-Ketopimeloyl-[acp] methyl ester + NADPH + H+ <=> 3-Hydroxypimeloyl-[acp] methyl ester + NADP+ (R10120, EC 1.1.1.100). Catalysed by 3-oxoacyl-[acyl-carrier protein] reductase: fabG.
8. 3-Hydroxypimeloyl-[acp] methyl ester => Enoylpimeloyl-[acp] methyl ester. 3-Hydroxypimeloyl-[acp] methyl ester <=> Enoylpimeloyl-[acp] methyl ester + H2O (R10121, EC 4.2.1.59). Catalysed by 3-hydroxyacyl-[acyl-carrier-protein] dehydratase: fabZ.
9. Enoylpimeloyl-[acp] methyl ester => Pimeloyl-[acyl-carrier protein] methyl ester. Reaction R10122. No gene is listed for this step.
10. Pimeloyl-[acyl-carrier protein] methyl ester => Pimeloyl-[acyl-carrier protein]. Reaction R09725. No gene is listed for this step.

Further reactions:
  Pimeloyl-[acyl-carrier protein] => 8-Amino-7-oxononanoate. Pimeloyl-[acyl-carrier protein] + L-Alanine <=> 8-Amino-7-oxononanoate + Acyl-carrier protein + CO2 (R10124, EC 2.3.1.47). Catalysed by 8-amino-7-oxononanoate synthase: bioF (NCTC10138_00561).
  Pimeloyl-CoA => 8-Amino-7-oxononanoate. Pimeloyl-CoA + L-Alanine <=> 8-Amino-7-oxononanoate + CoA + CO2 (R03210, EC 2.3.1.47). Catalysed by 8-amino-7-oxononanoate synthase: bioF.
  Biotin => Biotinyl-5'-AMP. ATP + Biotin <=> Diphosphate + Biotinyl-5'-AMP (R01074, EC 6.3.4.15). Catalysed by BirA family transcriptional regulator, biotin operon repressor / biotin---[acetyl-CoA-carboxylase] ligase: birA (NCTC10138_01364).
  Biotinyl-5'-AMP => Holo-[carboxylase]. Biotinyl-5'-AMP + Apo-[carboxylase] <=> AMP + Holo-[carboxylase] (R05145, EC 6.3.4.15). Catalysed by BirA family transcriptional regulator, biotin operon repressor / biotin---[acetyl-CoA-carboxylase] ligase: birA.
